A KEGG organism pathway
Organism: Yamadazyma tenuis (Eukaryotes > Fungi > Ascomycetes > Pichiomycetes)
The steps and any description are KEGG's general ones. This genome's genes are matched to them by orthology.

Reactions
* Ammonia => L-Glutamine. ATP + L-Glutamate + Ammonia <=> ADP + Orthophosphate + L-Glutamine (R00253, EC 6.3.1.2). Catalysed by glutamine synthetase: GLN1 (18245407).
* L-Glutamate <=> Ammonia. L-Glutamate + NAD+ + H2O <=> 2-Oxoglutarate + Ammonia + NADH + H+ (R00243, EC 1.4.1.2). Catalysed by glutamate dehydrogenase: GDH2 (18247772).
* L-Glutamate <=> Ammonia. L-Glutamate + NADP+ + H2O <=> 2-Oxoglutarate + Ammonia + NADPH + H+ (R00248, EC 1.4.1.4). Catalysed by glutamate dehydrogenase (NADP+): GDH3 (18246882).
* L-Glutamine => L-Glutamate. 2 L-Glutamate + NAD+ <=> L-Glutamine + 2-Oxoglutarate + NADH + H+ (R00093, EC 1.4.1.14). Catalysed by glutamate synthase (NADH): GLT1 (18245441).
* CO2 => HCO3-. HCO3- + H+ <=> CO2 + H2O (R10092, EC 4.2.1.1). Catalysed by carbonic anhydrase: PSN45_001254 (18248540), NCE103 (90981715).
* 2-Nitropropane => Nitrite. Ethylnitronate + Oxygen + Reduced FMN <=> Acetaldehyde + Nitrite + FMN + H2O (R00025, EC 1.13.12.16). Catalysed by nitronate monooxygenase: PSN45_001226 (18250859).

The pathway described above: Nitrogen metabolism - Yamadazyma tenuis
KEGG pathway cten00910
Class: Metabolism > Energy metabolism
